Coenzyme A biosynthesis in Panacagrimonas perspica

Class: Cofactor biosynthesis. Proteins placed by automatic annotation (unreviewed entries).

Sub-pathway: CoA from (R)-pantothenate
Step 1 of 5: pantothenate kinase (EC 2.7.1.33). Genes: coaX (DFR24_2743, A0A4S3K085)
  (R)-pantothenate + ATP = (R)-4'-phosphopantothenate + ADP + H(+) [RHEA:16373]
Step 3 of 5: phosphopantothenoylcysteine decarboxylase (EC 4.1.1.36); phosphopantothenate--cysteine ligase (CTP) (EC 6.3.2.5). Genes: coaBC (DFR24_2582, A0A4R7P3I5)
  N-[(R)-4-phosphopantothenoyl]-L-cysteine + H(+) = (R)-4'-phosphopantetheine + CO2 [RHEA:16793]
  (R)-4'-phosphopantothenate + L-cysteine + CTP = N-[(R)-4-phosphopantothenoyl]-L-cysteine + CMP + diphosphate + H(+) [RHEA:19397]
Step 4 of 5: pantetheine-phosphate adenylyltransferase (EC 2.7.7.3). Genes: coaD (DFR24_0912, A0A4R7PCS4)
  (R)-4'-phosphopantetheine + ATP + H(+) = 3'-dephospho-CoA + diphosphate [RHEA:19801]
Step 5 of 5: dephospho-CoA kinase (EC 2.7.1.24). Genes: coaE (DFR24_2782, A0A4R7P3R2)
  3'-dephospho-CoA + ATP = ADP + CoA + H(+) [RHEA:18245]
